Oxidative phosphorylation in Dictyocaulus viviparus

Class: Energy metabolism. Proteins placed by automatic annotation (unreviewed entries).

Member: cytochrome-c oxidase (EC 7.1.1.9). Genes: COX1 (K7QM25), COI (Q8HAV3)
  4 Fe(II)-[cytochrome c] + O2 + 8 H(+)(in) = 4 Fe(III)-[cytochrome c] + 2 H2O + 4 H(+)(out) [RHEA:11436]
Other members. Genes: DICVIV_06745 (A0A0D8XTK0), DICVIV_03953 (A0A0D8XZ48), DICVIV_03112 (A0A0D8Y253), DICVIV_01284 (A0A0D8Y9A2)
